Gut microbiome atlas model msp_0404: Propanoate metabolism
Organism: unclassified Clostridiales 5 (metagenomic species pangenome msp_0404)
12 reactions.
The model file names no subsystems; reactions are grouped by the subsystem or pathway that their identifiers have in BiGG, VMH, KEGG or MetaCyc, so a group may be only a fragment of its pathway.

- NADP + CoA + 3-Oxopropanoate -> NADPH + H+ + Malonyl-CoA in the cytosol. 3-Oxopropanoate:NADP+ oxidoreductase (decarboxylating, (EC 1.2.1.18), no gene assigned.
- CoA + Propionyladenylate -> AMP + Propionyl-CoA in the cytosol. Propinol adenylate:CoA ligase (AMP-forming) (EC 6.2.1.1, 6.2.1.17), no gene assigned.
- Phosphate + H+ + Propionyl-CoA <-> CoA + Propionyl phosphate in the cytosol. acetyl-CoA:phosphate acetyltransferase (EC 2.3.1.8), no gene assigned.
- ADP + Propionyl phosphate -> ATP + H+ + Propionate in the cytosol. ATP:acetate phosphotransferase (EC 2.7.2.1, 2.7.2.15), no gene assigned.
- CoA + 2-Oxobutyrate + 2 Oxidizedferredoxin <-> CO2 + 2 H+ + Propionyl-CoA + 2 Reducedferredoxin in the cytosol. 2-oxobutanoate:ferredoxin 2-oxidoreductase (CoA-propanoylating) (EC 1.2.7.1, 1.2.7.2), no gene assigned.
- NADH + H+ + 2-Oxobutyrate -> NAD + 2-Hydroxybutyrate in the cytosol. 2-Hydroxybutyrate:NAD+ oxidoreductase (EC 1.1.1.27), no gene assigned.
- Glycerone-phosphate -> Phosphate + H+ + 2-Oxopropanal in the cytosol. Glycerone-phosphate phospho-lyase (EC 4.2.3.3), no gene assigned.
- NADPH + H+ + 2-Oxopropanal -> NADP + Acetol in the cytosol. aldose reductase (methylglyoxal) (EC 1.1.1.-), no gene assigned.
- PPi + Propionyladenylate -> ATP + H+ + Propionate in the cytosol. Propanoate:CoA ligase (AMP-forming) (EC 6.2.1.1, 6.2.1.17), no gene assigned.
- Acetate + Acetoacetyl-CoA <-> Acetyl-CoA + Acetoacetate in the cytosol. Acetoacetyl-CoA:acetate CoA-transferase (EC 2.8.3.8), no gene assigned.
- NAD + CoA + 3-Oxo-2-methylpropanoate -> NADH + H+ + L-methylmalonyl-CoA in the cytosol. 3-Oxopropanoate:NAD+ oxidoreductase (decarboxylating, (EC 1.2.1.18), no gene assigned.
- CoA + 2-Oxobutyrate -> Formate + Propionyl-CoA in the cytosol. Acetyl-CoA:formate C-acetyltransferase (EC 2.3.1.54), no gene assigned.